Organism: Haloferax massiliensis. Proteins placed by automatic annotation (unreviewed entries).

Sub-pathway: L-glutamate 5-semialdehyde from L-glutamate
Step 1 of 2: glutamate 5-kinase (EC 2.7.2.11). Genes: proB (BN996_01609, A0A0D6JQD8)
  L-glutamate + ATP = L-glutamyl 5-phosphate + ADP [RHEA:14877]
Step 2 of 2: glutamate-5-semialdehyde dehydrogenase (EC 1.2.1.41). Genes: proA_1 (BN996_01610, A0A0D6JR54)
  L-glutamate 5-semialdehyde + phosphate + NADP(+) = L-glutamyl 5-phosphate + NADPH + H(+) [RHEA:19541]

Sub-pathway: L-proline from L-glutamate 5-semialdehyde
Step 1 of 1: pyrroline-5-carboxylate reductase (EC 1.5.1.2). Genes: proC (BN996_01608, A0A0D6JQF1)
  L-proline + NAD(+) = (S)-1-pyrroline-5-carboxylate + NADH + 2 H(+) [RHEA:14105]
  L-proline + NADP(+) = (S)-1-pyrroline-5-carboxylate + NADPH + 2 H(+) [RHEA:14109]

Pathway: L-proline biosynthesis (amino-acid biosynthesis) in Haloferax massiliensis.
